A KEGG organism pathway
Organism: Gulosibacter sediminis (Prokaryotes > Bacteria > Actinomycetota > Gulosibacter)
The steps and any description are KEGG's general ones. This genome's genes are matched to them by orthology.

Reaction sequence 1:
(1) L-Serine <=> O-Acetyl-L-serine. L-Serine + Acetyl-CoA <=> O-Acetyl-L-serine + CoA (R00586, EC 2.3.1.30). Catalysed by serine O-acetyltransferase: cysE (M3M28_05530).
(2) O-Acetyl-L-serine + Hydrogen sulfide => L-Cysteine. O-Acetyl-L-serine + Hydrogen sulfide <=> L-Cysteine + Acetate (R00897, EC 2.5.1.47). Catalysed by cysteine synthase: cysK (M3M28_05535).

Reaction sequence 2 (genes listed for only part of it):
(1) L-Aspartate => 4-Phospho-L-aspartate. ATP + L-Aspartate <=> ADP + 4-Phospho-L-aspartate (R00480, EC 2.7.2.4). Catalysed by aspartate kinase: M3M28_10720.
(2) 4-Phospho-L-aspartate => L-Aspartate 4-semialdehyde. L-Aspartate 4-semialdehyde + Orthophosphate + NADP+ <=> 4-Phospho-L-aspartate + NADPH + H+ (R02291, EC 1.2.1.11). Catalysed by aspartate-semialdehyde dehydrogenase: M3M28_10715.
(3) L-Aspartate 4-semialdehyde <=> L-Homoserine. L-Homoserine + NAD+ <=> L-Aspartate 4-semialdehyde + NADH + H+ (R01773, EC 1.1.1.3). Catalysed by homoserine dehydrogenase: M3M28_05510. Alternatively: L-Homoserine + NADP+ <=> L-Aspartate 4-semialdehyde + NADPH + H+ (R01775, EC 1.1.1.3). Catalysed by homoserine dehydrogenase: M3M28_05510.
(4) L-Homoserine <=> O-Succinyl-L-homoserine. Succinyl-CoA + L-Homoserine <=> CoA + O-Succinyl-L-homoserine (R01777, EC 2.3.1.46). Catalysed by homoserine O-acetyltransferase/O-succinyltransferase: M3M28_05440.
(5) O-Succinyl-L-homoserine => L-Cystathionine. O-Succinyl-L-homoserine + L-Cysteine <=> L-Cystathionine + Succinate (R03260, EC 2.5.1.48). Catalysed by cystathionine gamma-synthase: metB (M3M28_05765).
(6) From the product of step 3: L-Homoserine => O-Phospho-L-homoserine. ATP + L-Homoserine <=> ADP + O-Phospho-L-homoserine (R01771, EC 2.7.1.39). Catalysed by homoserine kinase: thrB (M3M28_05515).
(7) O-Phospho-L-homoserine => L-Cystathionine. Reaction R13363. No gene is listed for this step.
(8) L-Cystathionine => L-Homocysteine. Reaction R01286. No gene is listed for this step.
(9) L-Homocysteine => L-Methionine. 5-Methyltetrahydropteroyltri-L-glutamate + L-Homocysteine <=> Tetrahydropteroyltri-L-glutamate + L-Methionine (R04405, EC 2.1.1.14). Catalysed by 5-methyltetrahydropteroyltriglutamate--homocysteine methyltransferase: M3M28_05370, M3M28_01375, metE (M3M28_04480).

Reaction sequence 3 (genes listed for only part of it):
(1) L-Methionine => S-Adenosyl-L-methionine. Orthophosphate + Diphosphate + S-Adenosyl-L-methionine <=> ATP + L-Methionine + H2O (R00177, EC 2.5.1.6). Catalysed by S-adenosylmethionine synthetase: metK (M3M28_06775).
(2) S-Adenosyl-L-methionine => S-Adenosyl-L-homocysteine. Reaction R10404. No gene is listed for this step.
(3) S-Adenosyl-L-homocysteine => S-Ribosyl-L-homocysteine. S-Adenosyl-L-homocysteine + H2O <=> S-Ribosyl-L-homocysteine + Adenine (R00194, EC 3.2.2.9). Catalysed by adenosylhomocysteine nucleosidase: mtnN (M3M28_11330).
(4) S-Ribosyl-L-homocysteine => L-Homocysteine. S-Ribosyl-L-homocysteine <=> (S)-4,5-Dihydroxypentane-2,3-dione + L-Homocysteine (R01291, EC 4.4.1.21). Catalysed by S-ribosylhomocysteine lyase: M3M28_11325.
(5) L-Homocysteine => L-Cystathionine. Reaction R10305. No gene is listed for this step.
(6) L-Cystathionine <=> L-Cysteine. Reaction R01001. No gene is listed for this step.

Further reactions:
* 5'-Methylthioadenosine => 5-Methylthio-D-ribose. 5'-Methylthioadenosine + H2O <=> Adenine + 5-Methylthio-D-ribose (R01401, EC 3.2.2.9). Catalysed by adenosylhomocysteine nucleosidase: mtnN.
* Methanethiol => L-Methionine. O-Acetyl-L-homoserine + Methanethiol <=> L-Methionine + Acetate (R00651, EC 2.5.1.49). Catalysed by O-acetylhomoserine (thiol)-lyase: M3M28_05445, M3M28_02195.
* L-Homoserine => O-Acetyl-L-homoserine. Acetyl-CoA + L-Homoserine <=> CoA + O-Acetyl-L-homoserine (R01776, EC 2.3.1.31). Catalysed by homoserine O-acetyltransferase/O-succinyltransferase: M3M28_05440.
* O-Acetyl-L-homoserine => L-Homocysteine. O-Acetyl-L-homoserine + Hydrogen sulfide <=> L-Homocysteine + Acetate (R01287, EC 2.5.1.49). Catalysed by O-acetylhomoserine (thiol)-lyase: M3M28_05445, M3M28_02195.
* O-Acetyl-L-homoserine => L-Homocysteine. O-Acetyl-L-homoserine + Thiosulfate + Thioredoxin + H+ <=> L-Homocysteine + Sulfite + Thioredoxin disulfide + Acetate (R02026). Catalysed by cystathionine gamma-synthase: metB; O-acetylhomoserine (thiol)-lyase: M3M28_05445, M3M28_02195.
* O-Acetyl-L-homoserine => L-Cystathionine. O-Acetyl-L-homoserine + L-Cysteine <=> L-Cystathionine + Acetate (R03217, EC 2.5.1.48). Catalysed by cystathionine gamma-synthase: metB.
* O-Succinyl-L-homoserine => 2-Oxobutanoate. O-Succinyl-L-homoserine + H2O <=> 2-Oxobutanoate + Succinate + Ammonia (R00999, EC 2.5.1.48). Catalysed by cystathionine gamma-synthase: metB.
* 2-Oxobutanoate <=> (S)-2-Aminobutanoate. (S)-2-Aminobutanoate + 2-Oxoglutarate <=> 2-Oxobutanoate + L-Glutamate (R10991, EC 2.6.1.42). Catalysed by branched-chain amino acid aminotransferase: M3M28_02100.
* O-Succinyl-L-homoserine => L-Homocysteine. O-Succinyl-L-homoserine + Hydrogen sulfide <=> L-Homocysteine + Succinate (R01288, EC 2.5.1.48). Catalysed by cystathionine gamma-synthase: metB.
* 3-Sulfino-L-alanine => 3-Sulfinylpyruvate. 3-Sulfino-L-alanine + 2-Oxoglutarate <=> 3-Sulfinylpyruvate + L-Glutamate (R02619, EC 2.6.1.1). Catalysed by aspartate aminotransferase: M3M28_10950.
* Mercaptopyruvate => Pyruvate. Mercaptopyruvate + Thioredoxin <=> Hydrogen sulfide + Pyruvate + Thioredoxin disulfide (R03105, EC 2.8.1.2). Catalysed by thiosulfate/3-mercaptopyruvate sulfurtransferase: M3M28_07035.
* L-Cysteine <=> Mercaptopyruvate. L-Cysteine + 2-Oxoglutarate <=> Mercaptopyruvate + Glutamate (R00896, EC 2.6.1.1). Catalysed by aspartate aminotransferase: M3M28_10950.
* L-Cysteate <=> 3-Sulfopyruvate. L-Cysteate + 2-Oxoglutarate <=> 3-Sulfopyruvate + L-Glutamate (R02433, EC 2.6.1.1). Catalysed by aspartate aminotransferase: M3M28_10950.
* O-Phospho-L-serine <=> 3-Phosphonooxypyruvate. O-Phospho-L-serine + 2-Oxoglutarate <=> 3-Phosphonooxypyruvate + L-Glutamate (R04173, EC 2.6.1.52). Catalysed by phosphoserine aminotransferase: serC (M3M28_03660).
* 3-Phosphonooxypyruvate <=> 3-Phospho-D-glycerate. 3-Phospho-D-glycerate + NAD+ <=> 3-Phosphonooxypyruvate + NADH + H+ (R01513, EC 1.1.1.95). Catalysed by D-3-phosphoglycerate dehydrogenase / 2-oxoglutarate reductase: serA (M3M28_12700), M3M28_00875.
* O-Phospho-L-serine => L-Cysteine. O-Phospho-L-serine + Hydrogen sulfide <=> L-Cysteine + Orthophosphate (R07274, EC 2.5.1.47). Catalysed by cysteine synthase: cysK.

The pathway described above: Cysteine and methionine metabolism - Gulosibacter sediminis
KEGG pathway gsd00270
Class: Metabolism > Amino acid metabolism

Cysteine and methionine are sulfur-containing amino acids. Cysteine is synthesized from serine through different pathways in different organism groups. In bacteria and plants, cysteine is converted from serine (via acetylserine) by transfer of hydrogen sulfide. In animals, methionine-derived homocysteine is used as sulfur source and its condensation product with serine (cystathionine) is converted to cysteine. Cysteine is metabolized to pyruvate in multiple routes. Methionine is an essential amino acid, which animals cannot synthesize. In bacteria and plants, methionine is synthesized from aspartate. S-Adenosylmethionine (SAM), synthesized from methionine and ATP, is a methyl group donor in many important transfer reactions including DNA methylation for regulation of gene expression. SAM may also be used to regenerate methionine in the methionine salvage pathway.

Modules complete in this genome:
* Cysteine biosynthesis, serine => cysteine (M00021)
